Drd1
Organism: Mus musculus (translated from human by orthology)
Identifier: Q61616
Protein name: Dopamine receptor D1

Regulation collected from pathway and interaction resources:
1. Prkaca (cAMP-dependent protein kinase catalytic subunit alpha) inhibits Drd1 [CA1, Cui2007, Wang; PMID 7609904]
2. Zic2 acts on Drd1 [SPIKE; PMID 11390978]
3. Signalling regulators without a cited paper, each activates Drd1: Th [HPMR, Wang]
4. Meis2 (Homeobox protein Meis2) induces transcription of Drd1 [GOA, PAZAR, TFactS; PMID 10764806]
5. Sp1 induces transcription of Drd1 [ExTRI, NTNU.Curated, RegNetwork, TRED, DoRothEA confidence D; PMID 10984499]
6. Sp3 (Transcription factor Sp3) induces transcription of Drd1 [ExTRI, NTNU.Curated; PMID 10984499]
7. Tfap2b (Transcription factor AP-2-beta) induces transcription of Drd1 [RegNetwork, TRED, TRRUST, DoRothEA confidence A; PMID 10640692]
8. Tgif1 (Homeobox protein TGIF1) regulates transcription of Drd1 [PAZAR; PMID 10764806]
9. Zic2 represses transcription of Drd1 [DoRothEA-A, ExTRI, NTNU.Curated, PAZAR, TFe, DoRothEA confidence A; PMID 10984499]
10. Phosphorylation at Ser421 by Prkd1 [PhosphoSite]
11. Binding partners, no direction known: Adora1 [HPRD, SPIKE; PMID 10890919, 16713569]; Caly [HINT, HPRD, KEGG, MPPI; PMID 10698743, 11583808]; Dnajc14 [HINT, HPRD, Lit-BM-17; PMID 11331877, 14993367]; Epb41l2 [HPRD, SPIKE; PMID 12181426, 16713569]